Phosphatidylcholine biosynthesis in Colletotrichum tofieldiae

Class: Phospholipid metabolism. Proteins placed by automatic annotation (unreviewed entries).

Member: phosphatidylethanolamine N-methyltransferase (EC 2.1.1.17). Genes: CT0861_11931 (A0A161VV49)
  a 1,2-diacyl-sn-glycero-3-phosphoethanolamine + S-adenosyl-L-methionine = a 1,2-diacyl-sn-glycero-3-phospho-N-methylethanolamine + S-adenosyl-L-homocysteine + H(+) [RHEA:11164]
Member: phosphatidyl-N-methylethanolamine N-methyltransferase (EC 2.1.1.71). Genes: CT0861_02841 (A0A166X4W4)
  a 1,2-diacyl-sn-glycero-3-phospho-N-methylethanolamine + S-adenosyl-L-methionine = a 1,2-diacyl-sn-glycero-3-phospho-N,N-dimethylethanolamine + S-adenosyl-L-homocysteine + H(+) [RHEA:32735]
  a 1,2-diacyl-sn-glycero-3-phospho-N,N-dimethylethanolamine + S-adenosyl-L-methionine = a 1,2-diacyl-sn-glycero-3-phosphocholine + S-adenosyl-L-homocysteine + H(+) [RHEA:32739]
